Histidine biosynthesis in Aquisalimonas 2447

Genome GCF_012044895.1 (Gammaproteobacteria); 10 of 11 orthologous groups present.

- PrsA, Phosphoribosylpyrophosphate synthetase (COG0462; EC 2.7.6.1): KU884_RS15275 (WP_167784284.1, 312 aa)
- HisG, ATP phosphoribosyltransferase (COG0040; EC 2.4.2.17): KU884_RS14565 (WP_167783306.1, 213 aa)
- HisI2, Phosphoribosyl-ATP pyrophosphohydrolase (COG0140; EC 3.6.1.31): KU884_RS00420 (WP_254432127.1, 110 aa)
- HisI1, Phosphoribosyl-AMP cyclohydrolase (COG0139; EC 3.5.4.19): KU884_RS00415 (WP_167780774.1, 130 aa)
- HisA, Phosphoribosylformimino-5-aminoimidazole carboxamide ribonucleotide (ProFAR) isomerase (COG0106; EC 5.3.1.16): KU884_RS00405 (WP_167780772.1, 251 aa)
- HisF, Imidazole glycerol-phosphate, synthase subunit (COG0107; EC 4.3.2.10): KU884_RS00410 (WP_167780773.1, 261 aa)
- HisH, Imidazole glycerol-phosphate synthase, glutamine amidotransferase subunit (COG0118; EC 4.3.2.10): KU884_RS00400 (WP_167780771.1, 215 aa)
- HisB2, Imidazole glycerol-phosphate dehydratase (COG0131; EC 4.2.1.19): KU884_RS00395 (WP_167780770.1, 197 aa)
- HisB1/GmhB, Histidinol phosphatase, HAD superfamily (COG0241; EC 3.1.3.15): KU884_RS00030 (WP_167780702.1, 189 aa)
- HisD, Histidinol dehydrogenase (COG0141; EC 1.1.1.23): KU884_RS14560 (WP_167783305.1, 438 aa)
Not found in this genome: HIS2 (COG1387)
